L-isoleucine biosynthesis in Sphingomonas dokdonensis

Class: Amino-acid biosynthesis. Proteins placed by automatic annotation (unreviewed entries).

Sub-pathway: L-isoleucine from 2-oxobutanoate
Step 1 of 4: acetolactate synthase (EC 2.2.1.6). Genes: ilvH (SPDO_22550, A0A245ZHP9), ilvI (SPDO_22540, A0A245ZHQ0)
  2 pyruvate + H(+) = (2S)-2-acetolactate + CO2 [RHEA:25249]
Step 2 of 4: ketol-acid reductoisomerase (NADP(+)) (EC 1.1.1.86); ketol-acid reductoisomerase [NAD(P)(+)] (EC 1.1.1.383). Genes: ilvC (SPDO_22560, A0A245ZHR5)
  (2R)-2,3-dihydroxy-3-methylbutanoate + NADP(+) = (2S)-2-acetolactate + NADPH + H(+) [RHEA:22068]
  (2R,3R)-2,3-dihydroxy-3-methylpentanoate + NADP(+) = (S)-2-ethyl-2-hydroxy-3-oxobutanoate + NADPH + H(+) [RHEA:13493]
Step 3 of 4: dihydroxy-acid dehydratase (EC 4.2.1.9). Genes: ilvD (SPDO_00440, A0A245ZTX2)
  (2R,3R)-2,3-dihydroxy-3-methylpentanoate = (S)-3-methyl-2-oxopentanoate + H2O [RHEA:27694]
  (2R)-2,3-dihydroxy-3-methylbutanoate = 3-methyl-2-oxobutanoate + H2O [RHEA:24809]
Step 4 of 4: branched-chain-amino-acid transaminase (EC 2.6.1.42). Genes: ilvE_2 (SPDO_05580, A0A245ZVA7)
  L-leucine + 2-oxoglutarate = 4-methyl-2-oxopentanoate + L-glutamate [RHEA:18321]
  L-isoleucine + 2-oxoglutarate = (S)-3-methyl-2-oxopentanoate + L-glutamate [RHEA:24801]
  L-valine + 2-oxoglutarate = 3-methyl-2-oxobutanoate + L-glutamate [RHEA:24813]
